A KEGG organism pathway
Organism: Limosilactobacillus panis (Prokaryotes > Bacteria > Bacilli > Limosilactobacillus)
The steps and any description are KEGG's general ones. This genome's genes are matched to them by orthology.

## Reactions
* (3S)-3-Hydroxyadipyl-CoA => 3-Oxoadipyl-CoA. (3S)-3-Hydroxyadipyl-CoA + NAD+ <=> 3-Oxoadipyl-CoA + NADH + H+ (R06941, EC 1.1.1.157). Catalysed by 3-hydroxybutyryl-CoA dehydrogenase: KZE55_03440.
* Phenylethyl alcohol <=> Phenylacetaldehyde. Phenylethyl alcohol + NAD+ <=> Phenylacetaldehyde + NADH + H+ (R02611, EC 1.1.1.90). Catalysed by aryl-alcohol dehydrogenase: KZE55_00085.

This pathway is Phenylalanine metabolism - Limosilactobacillus panis.
KEGG pathway lpas00360
Class: Metabolism > Amino acid metabolism
